One subsystem of EMBL GEMs Micromonospora pattaloongensis DSM 45245, a genome-scale metabolic model of Micromonospora pattaloongensis DSM 45245: 3 reactions and 1 gene.
The model file names no subsystems; reactions are grouped by the subsystem or pathway that their identifiers have in BiGG, VMH, KEGG or MetaCyc, so a group may be only a fragment of its pathway.

1. Galactose 1 phosphate uridylyltransferase, EC 2.7.7.64
   Alpha-D-Galactose 1-phosphate + H+ + UTP <=> Diphosphate + UDPgalactose  (cytosol)
   Genes: WP_091562430.1

2. Beta-glucuronidase (tryptophanyl)
   H2O + Tryptophanyl-beta-D-glucuronide => D-Glucuronate + H+ + L-Tryptophan  (cytosol)

3. Glucuronosyltransferase (tryptophanyl)
   L-Tryptophan + UDP-D-glucuronate <=> UDP + Tryptophanyl-beta-D-glucuronide  (cytosol)

Subsystem: Galactose metabolism